E_coli_KTE31_388739.3_r30_removed (MGXlab/DNNGIOR): Fatty Acid Degradation
Organism: Roseobacter sp. SK209-2-6
9 reactions and 24 genes.
The model file names no subsystems; reactions are grouped by the subsystem or pathway that their identifiers have in BiGG, VMH, KEGG or MetaCyc, so a group may be only a fragment of its pathway.

1. Lauroyl-CoA:(acceptor) 2,3-oxidoreductase (rxn02720_c0), EC 1.3.3.6, 1.3.99.-, 1.3.99.13
   FAD + H+ + Lauroyl-CoA <=> (2E)-Dodecenoyl-CoA + FADH2  (cytosol)
   Genes: fig|388739.3.peg.3823 or fig|388739.3.peg.2737 or fig|388739.3.peg.2685 or fig|388739.3.peg.3248 or fig|388739.3.peg.3718 or fig|388739.3.peg.907 or fig|388739.3.peg.2122

2. Acetyl-CoA:acetyl-CoA C-acetyltransferase (rxn00178_c0), EC 2.3.1.9
   2 Acetyl-CoA <=> CoA + Acetoacetyl-CoA  (cytosol)
   Genes: fig|388739.3.peg.2123 or fig|388739.3.peg.4387 or fig|388739.3.peg.3821 or fig|388739.3.peg.1769 or fig|388739.3.peg.2123 or fig|388739.3.peg.4387 or fig|388739.3.peg.3821 or fig|388739.3.peg.1769

3. Decanoyl-CoA:(acceptor) 2,3-oxidoreductase (rxn03253_c0), EC 1.3.3.6, 1.3.99.-, 1.3.99.13
   Decanoyl-CoA + FAD + H+ <=> FADH2 + (2E)-Decenoyl-CoA  (cytosol)
   Genes: fig|388739.3.peg.3823 or fig|388739.3.peg.2737 or fig|388739.3.peg.2685 or fig|388739.3.peg.3248 or fig|388739.3.peg.3718 or fig|388739.3.peg.907 or fig|388739.3.peg.2122

4. Glutaryl-CoA:(acceptor) 2,3-oxidoreductase (decarboxylating) (rxn01802_c0), EC 1.3.99.7
   Glutaryl-CoA + FAD + H+ => Crotonyl-CoA + CO2 + FADH2  (cytosol)
   Genes: fig|388739.3.peg.1013 or fig|388739.3.peg.3823 or fig|388739.3.peg.2737 or fig|388739.3.peg.2685 or fig|388739.3.peg.3248 or fig|388739.3.peg.3718

5. Butanoyl-CoA:oxygen 2-oxidoreductase (rxn00872_c0), EC 1.3.3.6, 1.3.8.1, 1.3.99.-
   Crotonyl-CoA + FADH2 => FAD + H+ + Butyryl-CoA  (cytosol)
   Genes: fig|388739.3.peg.3823 or fig|388739.3.peg.2737 or fig|388739.3.peg.2685 or fig|388739.3.peg.3248 or fig|388739.3.peg.3718

6. (S)-3-Hydroxybutanoyl-CoA hydro-lyase (rxn02167_c0), EC 4.2.1.-, 4.2.1.17, 4.2.1.55
   (S)-3-Hydroxybutyryl-CoA <=> H2O + Crotonyl-CoA  (cytosol)
   Genes: fig|388739.3.peg.3709 or fig|388739.3.peg.819 or fig|388739.3.peg.1068 or fig|388739.3.peg.2045 or fig|388739.3.peg.3247 or fig|388739.3.peg.2047 or fig|388739.3.peg.2124 or fig|388739.3.peg.901 or fig|388739.3.peg.568 or fig|388739.3.peg.2119 or fig|388739.3.peg.1765

7. (S)-3-Hydroxybutanoyl-CoA 3-epimerase (rxn02345_c0), EC 5.1.2.3
   (S)-3-Hydroxybutyryl-CoA <=> (R)-3-Hydroxybutanoyl-CoA  (cytosol)
   Genes: fig|388739.3.peg.3818 or fig|388739.3.peg.2124

8. Palmitoyl-CoA:oxygen 2-oxidoreductase (rxn00946_c0), EC 1.3.3.6, 1.3.8.9, 1.3.99.-
   FAD + H+ + Palmitoyl-CoA <=> FADH2 + (2E)-Hexadecenoyl-CoA  (cytosol)
   Genes: fig|388739.3.peg.3823 or fig|388739.3.peg.2737 or fig|388739.3.peg.2685 or fig|388739.3.peg.3248 or fig|388739.3.peg.3718 or fig|388739.3.peg.907 or fig|388739.3.peg.2122

9. Hexanoyl-CoA:(acceptor) 2,3-oxidoreductase (rxn03251_c0), EC 1.3.3.6, 1.3.8.1, 1.3.99.-
   FAD + H+ + Hexanoyl-CoA <=> (2E)-Hexenoyl-CoA + FADH2  (cytosol)
   Genes: fig|388739.3.peg.3823 or fig|388739.3.peg.2737 or fig|388739.3.peg.2685 or fig|388739.3.peg.3248 or fig|388739.3.peg.3718 or fig|388739.3.peg.907 or fig|388739.3.peg.2122